# Protein homeostasis > ubiquitin-proteasome system > ubiquitin-fold protein deconjugation > SUMO deconjugation > protease (FUG)

Organism: Calamus simplicifolius
Source: MapMan bin assignment (PLAZA 5.0)

Genes assigned to this bin (1):
- CALSI_Maker00038692

Identifier: 19.2.3.2.4
Parent bin: Protein homeostasis > ubiquitin-proteasome system > ubiquitin-fold protein deconjugation > SUMO deconjugation
